Organism: Hymenobacter daecheongensis DSM 21074. Proteins placed by automatic annotation (unreviewed entries).

Member: phosphatidylglycerol--prolipoprotein diacylglyceryl transferase (EC 2.5.1.145). Genes: lgt (SAMN02745146_2300, A0A1M6GKZ8)
  L-cysteinyl-[prolipoprotein] + a 1,2-diacyl-sn-glycero-3-phospho-(1'-sn-glycerol) = an S-1,2-diacyl-sn-glyceryl-L-cysteinyl-[prolipoprotein] + sn-glycerol 1-phosphate + H(+) [RHEA:56712]

Pathway: lipoprotein biosynthesis (diacylglyceryl transfer) (protein modification) in Hymenobacter daecheongensis DSM 21074.
